Menaquinone biosynthesis in Candidatus Hakubella thermalkaliphila

Class: Quinol/quinone metabolism. Proteins placed by automatic annotation (unreviewed entries).

Sub-pathway: menaquinol from 1,4-dihydroxy-2-naphthoate
Step 2 of 2: demethylmenaquinone methyltransferase (EC 2.1.1.163). Genes: menG (HKBW3S33_00343, A0A6V8P4Y5), menG (HKBW3S34_01015, A0A6V8Q4Q8)
  a 2-demethylmenaquinol + S-adenosyl-L-methionine = a menaquinol + S-adenosyl-L-homocysteine + H(+) [RHEA:42640]

Not placed at a step:
Member: aminodeoxyfutalosine synthase (EC 2.5.1.120). Genes: mqnE (HKBW3S34_01325, A0A6V8NWR6), mqnE (HKBW3S33_00429, A0A6V8P899)
  3-[(1-carboxyvinyl)-oxy]benzoate + S-adenosyl-L-methionine + H2O = 6-amino-6-deoxyfutalosine + hydrogencarbonate + L-methionine + H(+) [RHEA:33075]
Member: cyclic dehypoxanthinyl futalosine synthase (EC 1.21.98.1). Genes: mqnC (HKBW3S34_01323, A0A6V8NU62), mqnC (HKBW3S33_00433, A0A6V8P547)
  dehypoxanthine futalosine + S-adenosyl-L-methionine = cyclic dehypoxanthinylfutalosinate + 5'-deoxyadenosine + L-methionine + H(+) [RHEA:33083]
Member: chorismate dehydratase (EC 4.2.1.151). Genes: mqnA (HKBW3S33_00432, A0A6V8P371), mqnA (HKBW3S34_01324, A0A6V8PDI7)
  chorismate = 3-[(1-carboxyvinyl)-oxy]benzoate + H2O [RHEA:40051]
